Nicotinate and nicotinamide metabolism - Allomeiothermus silvanus
KEGG pathway msv00760
Organism: Allomeiothermus silvanus (Prokaryotes > Bacteria > Deinococcota > Allomeiothermus)
Genes are placed on KEGG's reference pathway by orthology. The organism may not use every step.
Class: Metabolism > Metabolism of cofactors and vitamins

[Reactions]
  Nicotinate D-ribonucleotide <=> Deamino-NAD+. ATP + Nicotinate D-ribonucleotide <=> Diphosphate + Deamino-NAD+ (R03005, EC 2.7.7.18). Catalysed by nicotinate-nucleotide adenylyltransferase: Mesil_0752.
  Deamino-NAD+ => NAD+. ATP + Deamino-NAD+ + Ammonia <=> AMP + Diphosphate + NAD+ (R00189, EC 6.3.1.5). Catalysed by NAD+ synthase: Mesil_0275.
  Succinate semialdehyde => Succinate. Succinate semialdehyde + NAD+ + H2O <=> Succinate + NADH + H+ (R00713, EC 1.2.1.16). Catalysed by succinate-semialdehyde dehydrogenase / glutarate-semialdehyde dehydrogenase: Mesil_2189.
  Succinate semialdehyde => Succinate. Succinate semialdehyde + NADP+ + H2O <=> Succinate + NADPH + H+ (R00714, EC 1.2.1.16, 1.2.1.79). Catalysed by succinate-semialdehyde dehydrogenase / glutarate-semialdehyde dehydrogenase: Mesil_2189.
  Nicotinate D-ribonucleotide <=> Nicotinate. Nicotinate D-ribonucleotide + Diphosphate + ADP + Orthophosphate <=> Nicotinate + 5-Phospho-alpha-D-ribose 1-diphosphate + ATP + H2O + H+ (R01724, EC 6.3.4.21). Catalysed by nicotinate phosphoribosyltransferase: Mesil_1946.
  Nicotinate D-ribonucleotide => Nicotinate D-ribonucleoside. Nicotinate D-ribonucleotide + H2O <=> Nicotinate D-ribonucleoside + Orthophosphate (R03346, EC 3.1.3.5). Catalysed by 5'/3'-nucleotidase: Mesil_1074; 5'-nucleotidase / UDP-sugar diphosphatase: Mesil_2487.
  Nicotinate D-ribonucleoside <=> Nicotinate. Nicotinate D-ribonucleoside + Orthophosphate <=> Nicotinate + alpha-D-Ribose 1-phosphate + H+ (R02295, EC 2.4.2.1). Catalysed by purine-nucleoside phosphorylase: Mesil_2264; purine-nucleoside phosphorylase: Mesil_2072.
  Nicotinamide D-ribonucleotide <=> NAD+. ATP + Nicotinamide D-ribonucleotide <=> Diphosphate + NAD+ (R00137, EC 2.7.7.18). Catalysed by nicotinate-nucleotide adenylyltransferase: Mesil_0752.
  NAD+ => Nicotinamide. NAD+ + Histone N6-acetyl-L-lysine + H2O <=> Nicotinamide + Histone-L-lysine + O-Acetyl-ADP-ribose + H+ (R10633, EC 2.3.1.286). Catalysed by NAD-dependent protein deacetylase/lipoamidase: Mesil_0952.
  NAD+ => Nicotinamide. NAD+ + Protein N6-acetyl-L-lysine + H2O <=> Nicotinamide + Protein lysine + O-Acetyl-ADP-ribose + H+ (R10634, EC 2.3.1.286). Catalysed by NAD-dependent protein deacetylase/lipoamidase: Mesil_0952.
  NAD+ <=> NADP+. NADPH + NAD+ + H+ <=> NADP+ + NADH + H+ (R13176, EC 7.1.1.1). Catalysed by proton-translocating NAD(P)+ transhydrogenase subunit alpha: Mesil_1153, Mesil_1154; proton-translocating NAD(P)+ transhydrogenase subunit beta: Mesil_1155.
  Nicotinamide D-ribonucleotide => Nicotinamide-beta-riboside. Nicotinamide D-ribonucleotide + H2O <=> Nicotinamide-beta-riboside + Orthophosphate (R02323, EC 3.1.3.5). Catalysed by 5'/3'-nucleotidase: Mesil_1074; 5'-nucleotidase / UDP-sugar diphosphatase: Mesil_2487.
  Nicotinamide-beta-riboside <=> Nicotinamide. Nicotinamide-beta-riboside + Orthophosphate <=> Nicotinamide + alpha-D-Ribose 1-phosphate (R02294, EC 2.4.2.1). Catalysed by purine-nucleoside phosphorylase: Mesil_2264; purine-nucleoside phosphorylase: Mesil_2072.

[Compounds on the reference map, across all species]
NAD+; NADP+; Pyruvate; Succinate; L-Aspartate; Glycerone phosphate; Fumarate; Nicotinamide; Propanoate; Succinate semialdehyde; Nicotinate; 4-Aminobutanoate; Nicotinamide D-ribonucleotide; Nicotine; Deamino-NAD+; 2,3-Dimethylmaleate; 6-Hydroxynicotinate; (S)-6-Hydroxynicotine; 2,5-Dihydroxypyridine; Nicotinate D-ribonucleotide; 6-Hydroxypseudooxynicotine; Maleic acid; Maleamate; Methylitaconate; 1-Methylnicotinamide; 2-Methyleneglutarate; (R)-6-Hydroxynicotine; 2,6-Dihydroxypyridine; Nicotinamide-beta-riboside; 2,3,6-Trihydroxypyridine; (2R,3S)-2,3-Dimethylmalate; Quinolinate; 6-Oxo-1,4,5,6-tetrahydronicotinate; Nicotinurate; Iminoaspartate; Nicotinate D-ribonucleoside; N1-Methyl-2-pyridone-5-carboxamide; N1-Methyl-4-pyridone-5-carboxamide; 1-Methylpyrrolinium; 2,6-Dihydroxynicotinate; 2,6-Dihydroxypseudooxynicotine; 4-Methylaminobutyrate; 2,6-Dihydroxy-N-methylmyosmine; Blue pigment; 2-Formylglutarate; (R)-Nicotine; (S)-2-(Hydroxymethyl)glutarate; N-Formylmaleamic acid; 4-Oxo-1-(3-pyridyl)-1-butanone; 3-Succinoylpyridine; 6-Hydroxy-3-succinoylpyridine; Pseudooxynicotine; 3,3'-Bipyridine-2,2',5,5',6,6'-hexol; 5-(N-Methyl-4,5-dihydro-1H-pyrrol-2-yl)pyridin-2-ol; N-Methylmyosmine

[Related pathways]
  Citrate cycle (TCA cycle); Alanine, aspartate and glutamate metabolism; Tryptophan metabolism; Pyruvate metabolism; C5-Branched dibasic acid metabolism
